# Tm4sf5
Organism: Mus musculus (translated from human by orthology)
Evidence: text mining, prediction, high-throughput screens or automatic expansion of pathway diagrams; not curated as such by hand
Identifier: Q91XF2

Text-mined or predicted regulation:
Transcription factors without a cited paper, each regulates transcription of Tm4sf5: Cebpa, E2f1, Stat1 [PAZAR, DoRothEA confidence D]; Cebpb, Chd2, Ctcf, E2f6, Egr1, Ep300, Ets1, Fosl1, Gabpa, Gata2, Gtf2b, Hdac2, Hey1, Jun, Jund, Mafk, Max, Myc, Nelfe, Rad21, Spi1, Tal1, Tbp, Trim28, Usf1, Yy1, Zbtb33 [ENCODE-distal]; Hnf4a [ARACNe-GTEx, HOCOMOCO, PAZAR, DoRothEA confidence B]